Fatty Acid Metabolism in Ketogulonicigenium robustum SPU B003
Subsystem of EMBL GEMs Ketogulonicigenium robustum SPU B003, a genome-scale metabolic model of Ketogulonicigenium robustum SPU B003. It holds 3 reactions.
The model file names no subsystems; reactions are grouped by the subsystem or pathway that their identifiers have in BiGG, VMH, KEGG or MetaCyc, so a group may be only a fragment of its pathway.

- ATP + 7 CoA + 6 FAD + 6 H2O + 6 NAD+ + Tetradecanoate (n-C14:0) -> 7 Acetyl-CoA + AMP + 6 FADH2 + 6 H+ + 6 NADH + Diphosphate in the cytosol. Fatty acid oxidation (tetradecanoate), no gene assigned.
- ATP + 9 CoA + 7 FAD + 8 H2O + 8 NAD+ + Octadecenoate (n-C18:1) -> 9 Acetyl-CoA + AMP + 7 FADH2 + 8 H+ + 8 NADH + Diphosphate in the cytosol. FAO10, no gene assigned.
- ATP + 9 CoA + 8 FAD + 8 H2O + 8 NAD+ + Octadecanoate (n-C18:0) -> 9 Acetyl-CoA + AMP + 8 FADH2 + 8 H+ + 8 NADH + Diphosphate in the cytosol. Fatty acid oxidation (octadecanoate), no gene assigned.